MapMan bin: Cell cycle organisation > cytokinesis > cell-plate formation > SNARE cell-plate vesicle fusion complex > R-SNARE component VAMP721/VAMP722
Species: Brassica rapa
Database: MapMan bin assignment (PLAZA 5.0)
Identifier: 13.4.2.3.4
Parent bin: Cell cycle organisation > cytokinesis > cell-plate formation > SNARE cell-plate vesicle fusion complex

Genes assigned to this bin (10):
- BraA03t11117Z
- BraA03t11083Z
- BraA05t20188Z
- BraA08t35574Z
- BraA04t18047Z
- BraA01t02084Z
- BraA04t18020Z
- BraA10t42589Z
- BraA05t20233Z
- BraA09t42102Z
